Protoheme biosynthesis in Fuerstiella marisgermanici

Class: Porphyrin-containing compound metabolism. Proteins placed by automatic annotation (unreviewed entries).

Sub-pathway: protoheme from protoporphyrin-IX
Step 1 of 1: protoporphyrin ferrochelatase (EC 4.98.1.1); coproporphyrin ferrochelatase (EC 4.99.1.9). Genes: hemH (Fuma_03478, A0A1P8WIG7)
  heme b + 2 H(+) = protoporphyrin IX + Fe(2+) [RHEA:22584]
  Fe-coproporphyrin III + 2 H(+) = coproporphyrin III + Fe(2+) [RHEA:49572]

Not placed at a step:
Member: coproporphyrinogen III oxidase (coproporphyrin-forming) (EC 1.3.3.15). Genes: hemY_2 (Fuma_03390, A0A1P8WI87)
  coproporphyrinogen III + 3 O2 = coproporphyrin III + 3 H2O2 [RHEA:43436]
